Pyrimidine metabolism - Halanaerobium praevalens
KEGG pathway hpk00240
Organism: Halanaerobium praevalens (Prokaryotes > Bacteria > Clostridia > Halanaerobium)
Projected from a reference pathway through KEGG orthologs, so not all of it need apply to this organism.
Class: Metabolism > Nucleotide metabolism

## Pyrimidine degradation, uracil => beta-alanine, thymine => 3-aminoisobutanoate (module M00046, complete in this genome)
Step 1: Uracil <=> 5,6-Dihydrouracil. 5,6-Dihydrouracil + NAD+ <=> Uracil + NADH + H+ (R00977, EC 1.3.1.1). Catalysed by dihydropyrimidine dehydrogenase (NAD+) subunit PreT: Hprae_0435; dihydropyrimidine dehydrogenase (NAD+) subunit PreA: Hprae_0436.
Step 2: 5,6-Dihydrouracil <=> 3-Ureidopropionate. 5,6-Dihydrouracil + H2O <=> 3-Ureidopropionate (R02269, EC 3.5.2.2). Catalysed by dihydropyrimidinase: Hprae_0217.
Step 3: 3-Ureidopropionate => beta-Alanine. 3-Ureidopropionate + H2O <=> beta-Alanine + CO2 + Ammonia (R00905, EC 3.5.1.6). Catalysed by beta-ureidopropionase / N-carbamoyl-L-amino-acid hydrolase: Hprae_1292.
Step 4: New starting compound: Thymine <=> (R)-5,6-Dihydrothymine. (R)-5,6-Dihydrothymine + NAD+ <=> Thymine + NADH + H+ (R11026, EC 1.3.1.1). Catalysed by dihydropyrimidine dehydrogenase (NAD+) subunit PreT: Hprae_0435; dihydropyrimidine dehydrogenase (NAD+) subunit PreA: Hprae_0436.
Step 5: (R)-5,6-Dihydrothymine <=> (R)-3-Ureidoisobutyrate. (R)-5,6-Dihydrothymine + H2O <=> (R)-3-Ureidoisobutyrate (R03055, EC 3.5.2.2). Catalysed by dihydropyrimidinase: Hprae_0217.
Step 6: (R)-3-Ureidoisobutyrate => (R)-3-Amino-2-methylpropanoate. (R)-3-Ureidoisobutyrate + H2O <=> (R)-3-Amino-2-methylpropanoate + CO2 + Ammonia (R04666, EC 3.5.1.6). Catalysed by beta-ureidopropionase / N-carbamoyl-L-amino-acid hydrolase: Hprae_1292.

## De novo pyrimidine biosynthesis, glutamine (+ PRPP) => UMP (module M00051, partly present)
Step 1: L-Glutamine => Carbamoyl phosphate. 2 ATP + L-Glutamine + HCO3- + H2O <=> 2 ADP + Orthophosphate + L-Glutamate + Carbamoyl phosphate (R00575, EC 6.3.5.5). Catalysed by carbamoyl-phosphate synthase large subunit: Hprae_1488; carbamoyl-phosphate synthase small subunit: Hprae_1489.
Step 2: Carbamoyl phosphate => N-Carbamoyl-L-aspartate. Carbamoyl phosphate + L-Aspartate <=> Orthophosphate + N-Carbamoyl-L-aspartate (R01397, EC 2.1.3.2). Catalysed by aspartate carbamoyltransferase catalytic subunit: Hprae_1485.
Step 3: N-Carbamoyl-L-aspartate <=> (S)-Dihydroorotate. (S)-Dihydroorotate + H2O <=> N-Carbamoyl-L-aspartate (R01993, EC 3.5.2.3). Catalysed by dihydroorotase: Hprae_1484.
Step 4: (S)-Dihydroorotate <=> Orotate. (S)-Dihydroorotate + NAD+ <=> Orotate + H+ + NADH (R01869, EC 1.3.1.14). Catalysed by dihydroorotate dehydrogenase electron transfer subunit: Hprae_1482; dihydroorotate dehydrogenase (NAD+) catalytic subunit: Hprae_1481.
Step 5: Orotate + 5-Phospho-alpha-D-ribose 1-diphosphate <=> Orotidine 5'-phosphate. Orotidine 5'-phosphate + Diphosphate <=> Orotate + 5-Phospho-alpha-D-ribose 1-diphosphate (R01870, EC 2.4.2.10). Catalysed by orotate phosphoribosyltransferase: Hprae_1480.
Step 6: Orotidine 5'-phosphate => UMP. Orotidine 5'-phosphate <=> UMP + CO2 (R00965, EC 4.1.1.23). Catalysed by orotidine-5'-phosphate decarboxylase: Hprae_1483.

## Pyrimidine deoxyribonucleotide biosynthesis, UDP => dTTP (module M00938, partly present)
Step 1: UDP => dUDP. Reaction R02018. No gene is listed for this step.
Step 2: dUDP <=> dUTP. Reaction R02331. No gene is listed for this step.
Step 3: dUTP => dUMP. dUTP + H2O <=> dUMP + Diphosphate (R02100, EC 3.6.1.23). Catalysed by dUTP diphosphatase: Hprae_0968.
Step 4: dUMP => dTMP. dUMP + 5,10-Methylenetetrahydrofolate <=> Dihydrofolate + dTMP (R02101, EC 2.1.1.45). Catalysed by thymidylate synthase: Hprae_1041. Alternatively: 5,10-Methylenetetrahydrofolate + dUMP + NADPH + H+ <=> Tetrahydrofolate + dTMP + NADP+ (R06613, EC 2.1.1.148). Catalysed by thymidylate synthase (FAD): Hprae_1706.
Step 5: dTMP => dTDP. ATP + dTMP <=> ADP + dTDP (R02094, EC 2.7.4.9). Catalysed by dTMP kinase: Hprae_2017.
Step 6: dTDP <=> dTTP. Reaction R02093. No gene is listed for this step.

## Pyrimidine ribonucleotide biosynthesis, UMP => UDP/UTP,CDP/CTP (module M00052, partly present)
Step 1: UMP <=> UDP. ATP + UMP <=> ADP + UDP (R00158, EC 2.7.4.22). Catalysed by uridylate kinase: Hprae_0944.
Step 2: UDP <=> UTP. Reaction R00156. No gene is listed for this step.
Step 3: UTP => CTP. ATP + UTP + Ammonia <=> ADP + Orthophosphate + CTP (R00571, EC 6.3.4.2). Catalysed by CTP synthase: Hprae_1983. Alternatively: ATP + UTP + L-Glutamine + H2O <=> ADP + Orthophosphate + CTP + L-Glutamate (R00573, EC 6.3.4.2). Catalysed by CTP synthase: Hprae_1983.
Step 4: CTP <=> CDP. Reaction R00570. No gene is listed for this step.

## Further reactions
* Uracil => UMP. UMP + Diphosphate <=> Uracil + 5-Phospho-alpha-D-ribose 1-diphosphate (R00966, EC 2.4.2.9). Catalysed by uracil phosphoribosyltransferase: Hprae_1971; pyrimidine operon attenuation protein / uracil phosphoribosyltransferase: Hprae_1487.
* UMP => Uridine. UMP + H2O <=> Uridine + Orthophosphate (R00963, EC 3.1.3.5). Catalysed by 2',3'-cyclic-nucleotide 2'-phosphodiesterase / 3'-nucleotidase / 5'-nucleotidase: Hprae_0303; 5'-nucleotidase / UDP-sugar diphosphatase: Hprae_0208, Hprae_1497.
* Uridine => UMP. ATP + Uridine <=> ADP + UMP (R00964, EC 2.7.1.48). Catalysed by uridine kinase: Hprae_0637, Hprae_0800.
* Uracil <=> Pseudouridine 5'-phosphate. Uracil + D-Ribose 5-phosphate <=> Pseudouridine 5'-phosphate + H2O (R01055, EC 4.2.1.70). Catalysed by pseudouridylate synthase: Hprae_0240.
* Uridine => UMP. UTP + Uridine <=> UDP + UMP (R00967). Catalysed by uridine kinase: Hprae_0637, Hprae_0800.
* Uridine => UMP. GTP + Uridine <=> GDP + UMP (R00968, EC 2.7.1.48). Catalysed by uridine kinase: Hprae_0637, Hprae_0800.
* Uridine => UMP. ITP + Uridine <=> IDP + UMP (R00970). Catalysed by uridine kinase: Hprae_0637, Hprae_0800.
* Uridine <=> Uracil. Uridine + Orthophosphate <=> Uracil + alpha-D-Ribose 1-phosphate (R01876, EC 2.4.2.2, 2.4.2.3). Catalysed by pyrimidine-nucleoside phosphorylase: Hprae_0905; uridine phosphorylase: Hprae_1857.
* Uridine => UMP. dGTP + Uridine <=> dGDP + UMP (R01880). Catalysed by uridine kinase: Hprae_0637, Hprae_0800.
* Uridine => UMP. dTTP + Uridine <=> dTDP + UMP (R02097). Catalysed by uridine kinase: Hprae_0637, Hprae_0800.
* Uridine => UMP. dCTP + Uridine <=> dCDP + UMP (R02327). Catalysed by uridine kinase: Hprae_0637, Hprae_0800.
* Uridine => UMP. dUTP + Uridine <=> dUDP + UMP (R02332). Catalysed by uridine kinase: Hprae_0637, Hprae_0800.
* dUMP => dUDP. ATP + dUMP <=> ADP + dUDP (R02098, EC 2.7.4.9). Catalysed by dTMP kinase: Hprae_2017.
* dUMP => Deoxyuridine. dUMP + H2O <=> Deoxyuridine + Orthophosphate (R02102, EC 3.1.3.5). Catalysed by 2',3'-cyclic-nucleotide 2'-phosphodiesterase / 3'-nucleotidase / 5'-nucleotidase: Hprae_0303; 5'-nucleotidase / UDP-sugar diphosphatase: Hprae_0208, Hprae_1497.
* Deoxyuridine => dUMP. ATP + Deoxyuridine <=> ADP + dUMP (R02099, EC 2.7.1.21). Catalysed by thymidine kinase: Hprae_1976.
* Deoxyuridine <=> Uracil. Deoxyuridine + Orthophosphate <=> Uracil + 2-Deoxy-D-ribose 1-phosphate (R02484, EC 2.4.2.2, 2.4.2.3). Catalysed by pyrimidine-nucleoside phosphorylase: Hprae_0905; uridine phosphorylase: Hprae_1857.
* dTMP => Thymidine. dTMP + H2O <=> Thymidine + Orthophosphate (R01569, EC 3.1.3.5). Catalysed by 2',3'-cyclic-nucleotide 2'-phosphodiesterase / 3'-nucleotidase / 5'-nucleotidase: Hprae_0303; 5'-nucleotidase / UDP-sugar diphosphatase: Hprae_0208, Hprae_1497.
* Thymidine => dTMP. ATP + Thymidine <=> ADP + dTMP (R01567, EC 2.7.1.21). Catalysed by thymidine kinase: Hprae_1976.
* Thymidine <=> Thymine + 2-Deoxy-D-ribose 1-phosphate. Thymidine + Orthophosphate <=> Thymine + 2-Deoxy-D-ribose 1-phosphate (R01570, EC 2.4.2.2). Catalysed by pyrimidine-nucleoside phosphorylase: Hprae_0905.
* dTTP => dTMP. dTTP + H2O <=> dTMP + Diphosphate (R11323, EC 3.6.1.-). Catalysed by nucleoside triphosphate pyrophosphatase: Hprae_1237.
* UTP => UMP. UTP + H2O <=> UMP + Diphosphate (R00662, EC 3.6.1.-). Catalysed by nucleoside triphosphate pyrophosphatase: Hprae_1237.
* CTP => CMP. CTP + H2O <=> CMP + Diphosphate (R00515, EC 3.6.1.-). Catalysed by nucleoside triphosphate pyrophosphatase: Hprae_1237.
* Cytosine <=> Cytidine. Cytidine + Orthophosphate <=> Cytosine + alpha-D-Ribose 1-phosphate (R02296, EC 2.4.2.2). Catalysed by pyrimidine-nucleoside phosphorylase: Hprae_0905.
* Cytidine => CMP. ATP + Cytidine <=> ADP + CMP (R00513, EC 2.7.1.48). Catalysed by uridine kinase: Hprae_0637, Hprae_0800.
* CMP => Cytidine. CMP + H2O <=> Cytidine + Orthophosphate (R00511, EC 3.1.3.5). Catalysed by 2',3'-cyclic-nucleotide 2'-phosphodiesterase / 3'-nucleotidase / 5'-nucleotidase: Hprae_0303; 5'-nucleotidase / UDP-sugar diphosphatase: Hprae_0208, Hprae_1497.
* Cytidine => CMP. UTP + Cytidine <=> UDP + CMP (R00516). Catalysed by uridine kinase: Hprae_0637, Hprae_0800.
* CMP <=> CDP. ATP + CMP <=> ADP + CDP (R00512, EC 2.7.4.25). Catalysed by CMP/dCMP kinase: Hprae_0782.
* dCMP => Deoxycytidine. dCMP + H2O <=> Deoxycytidine + Orthophosphate (R01664, EC 3.1.3.5). Catalysed by 2',3'-cyclic-nucleotide 2'-phosphodiesterase / 3'-nucleotidase / 5'-nucleotidase: Hprae_0303; 5'-nucleotidase / UDP-sugar diphosphatase: Hprae_0208, Hprae_1497.
* dCMP <=> dCDP. ATP + dCMP <=> ADP + dCDP (R01665, EC 2.7.4.25). Catalysed by CMP/dCMP kinase: Hprae_0782.
* Deoxycytidine => Deoxyuridine. Deoxycytidine + H2O <=> Deoxyuridine + Ammonia (R02485, EC 3.5.4.5). Catalysed by cytidine deaminase: Hprae_0661.
* dCTP => dUTP. dCTP + H2O <=> dUTP + Ammonia (R02325, EC 3.5.4.13). Catalysed by dCTP deaminase: Hprae_0344, Hprae_1641.
* Cytidine => CMP. GTP + Cytidine <=> GDP + CMP (R00517, EC 2.7.1.48). Catalysed by uridine kinase: Hprae_0637, Hprae_0800.
* Cytidine => CMP. dATP + Cytidine <=> dADP + CMP (R01548). Catalysed by uridine kinase: Hprae_0637, Hprae_0800.
* Cytidine => Uridine. Cytidine + H2O <=> Uridine + Ammonia (R01878, EC 3.5.4.5). Catalysed by cytidine deaminase: Hprae_0661.
* Cytidine => CMP. dGTP + Cytidine <=> dGDP + CMP (R02091). Catalysed by uridine kinase: Hprae_0637, Hprae_0800.
* Cytidine => CMP. dCTP + Cytidine <=> dCDP + CMP (R02371). Catalysed by uridine kinase: Hprae_0637, Hprae_0800.
* Cytidine => CMP. dUTP + Cytidine <=> dUDP + CMP (R02372). Catalysed by uridine kinase: Hprae_0637, Hprae_0800.
* 2',3'-Cyclic UMP => 3'-UMP. 2',3'-Cyclic UMP + H2O <=> 3'-UMP (R03538, EC 3.1.4.16). Catalysed by 2',3'-cyclic-nucleotide 2'-phosphodiesterase / 3'-nucleotidase / 5'-nucleotidase: Hprae_0303; 2',3'-cyclic-nucleotide 2'-phosphodiesterase: Hprae_1009.
* 3'-UMP => Uridine. 3'-UMP + H2O <=> Uridine + Orthophosphate (R01877, EC 3.1.3.6). Catalysed by 2',3'-cyclic-nucleotide 2'-phosphodiesterase / 3'-nucleotidase / 5'-nucleotidase: Hprae_0303.
* 2',3'-Cyclic CMP => 3'-CMP. 2',3'-Cyclic CMP + H2O <=> 3'-CMP (R03929, EC 3.1.4.16). Catalysed by 2',3'-cyclic-nucleotide 2'-phosphodiesterase / 3'-nucleotidase / 5'-nucleotidase: Hprae_0303; 2',3'-cyclic-nucleotide 2'-phosphodiesterase: Hprae_1009.
* 3'-CMP => Cytidine. 3'-CMP + H2O <=> Cytidine + Orthophosphate (R02370, EC 3.1.3.6). Catalysed by 2',3'-cyclic-nucleotide 2'-phosphodiesterase / 3'-nucleotidase / 5'-nucleotidase: Hprae_0303.

## Modules complete in this genome
* Pyrimidine degradation, uracil => beta-alanine, thymine => 3-aminoisobutanoate (M00046)
